# RNA processing > RNA modification > tRNA maturation > KEOPS/EKC threonylcarbamoyl-AMP synthase complex > component PCC1

Organism: Beta vulgaris subsp. vulgaris
Source: MapMan bin assignment (MapMan store resource 534)

Genes assigned to this bin (1):
- bv3_051770_uasz

Identifier: 16.2.4.2.4
Parent bin: RNA processing > RNA modification > tRNA maturation > KEOPS/EKC threonylcarbamoyl-AMP synthase complex
